Organism: Flagellimonas zhangzhouensis. Proteins placed by automatic annotation (unreviewed entries).

Member: aldose 1-epimerase (EC 5.1.3.3). Genes: SAMN04487892_0162 (A0A1H2QC01)
  alpha-D-glucose = beta-D-glucose [RHEA:10264]

Pathway: hexose metabolism (carbohydrate metabolism) in Flagellimonas zhangzhouensis.
